Organism: Geoalkalibacter ferrihydriticus DSM 17813. Proteins placed by automatic annotation (unreviewed entries).

Member: D-alanine--D-alanine ligase (EC 6.3.2.4). Genes: ddl (GFER_16145, A0A0C2HKD5), ddl (GFER_04895, A0A0C2HLI0)
  2 D-alanine + ATP = D-alanyl-D-alanine + ADP + phosphate + H(+) [RHEA:11224]
Member: UDP-N-acetylmuramate dehydrogenase (EC 1.3.1.98). Genes: murB (GFER_05070, A0A0C2DXQ7)
  UDP-N-acetyl-alpha-D-muramate + NADP(+) = UDP-N-acetyl-3-O-(1-carboxyvinyl)-alpha-D-glucosamine + NADPH + H(+) [RHEA:12248]
Member: glutamate racemase (EC 5.1.1.3). Genes: murI (GFER_11890, A0A0C2HH43)
  L-glutamate = D-glutamate [RHEA:12813]
Member: UDP-N-acetylmuramoyl-L-alanine--D-glutamate ligase (EC 6.3.2.9). Genes: murD (GFER_04875, A0A0C2HYW6)
  UDP-N-acetyl-alpha-D-muramoyl-L-alanine + D-glutamate + ATP = UDP-N-acetyl-alpha-D-muramoyl-L-alanyl-D-glutamate + ADP + phosphate + H(+) [RHEA:16429]
Member: UDP-N-acetylglucosamine 1-carboxyvinyltransferase (EC 2.5.1.7). Genes: murA (GFER_13615, A0A0C2DR76)
  phosphoenolpyruvate + UDP-N-acetyl-alpha-D-glucosamine = UDP-N-acetyl-3-O-(1-carboxyvinyl)-alpha-D-glucosamine + phosphate [RHEA:18681]
Member: UDP-N-acetylmuramate--L-alanine ligase (EC 6.3.2.8). Genes: murC (GFER_04890, A0A0C2HT12)
  UDP-N-acetyl-alpha-D-muramate + L-alanine + ATP = UDP-N-acetyl-alpha-D-muramoyl-L-alanine + ADP + phosphate + H(+) [RHEA:23372]
Member: UDP-N-acetylmuramoyl-L-alanyl-D-glutamate--2,6-diaminopimelate ligase (EC 6.3.2.13). Genes: murE (GFER_04860, A0A0C2DWU7)
  UDP-N-acetyl-alpha-D-muramoyl-L-alanyl-D-glutamate + meso-2,6-diaminopimelate + ATP = UDP-N-acetyl-alpha-D-muramoyl-L-alanyl-gamma-D-glutamyl-meso-2,6-diaminopimelate + ADP + phosphate + H(+) [RHEA:23676]
Member: peptidoglycan glycosyltransferase (EC 2.4.99.28). Genes: GFER_02985 (A0A0C2DXN0), rodA (GFER_06895, A0A0C2HPG8)
  [GlcNAc-(1->4)-Mur2Ac(oyl-L-Ala-gamma-D-Glu-L-Lys-D-Ala-D-Ala)](n)-di-trans,octa-cis-undecaprenyl diphosphate + beta-D-GlcNAc-(1->4)-Mur2Ac(oyl-L-Ala-gamma-D-Glu-L-Lys-D-Ala-D-Ala)-di-trans,octa-cis-undecaprenyl diphosphate = [GlcNAc-(1->4)-Mur2Ac(oyl-L-Ala-gamma-D-Glu-L-Lys-D-Ala-D-Ala)](n+1)-di-trans,octa-cis-undecaprenyl diphosphate + di-trans,octa-cis-undecaprenyl diphosphate + H(+) [RHEA:23708]
Member: UDP-N-acetylmuramoyl-tripeptide--D-alanyl-D-alanine ligase (EC 6.3.2.10). Genes: murF (GFER_04865, A0A0C2HT06)
  D-alanyl-D-alanine + UDP-N-acetyl-alpha-D-muramoyl-L-alanyl-gamma-D-glutamyl-meso-2,6-diaminopimelate + ATP = UDP-N-acetyl-alpha-D-muramoyl-L-alanyl-gamma-D-glutamyl-meso-2,6-diaminopimeloyl-D-alanyl-D-alanine + ADP + phosphate + H(+) [RHEA:28374]
Member: phospho-N-acetylmuramoyl-pentapeptide-transferase (EC 2.7.8.13). Genes: mraY (GFER_04870, A0A0C2HLH7)
  UDP-N-acetyl-alpha-D-muramoyl-L-alanyl-gamma-D-glutamyl-meso-2,6-diaminopimeloyl-D-alanyl-D-alanine + di-trans,octa-cis-undecaprenyl phosphate = di-trans,octa-cis-undecaprenyl diphospho-N-acetyl-alpha-D-muramoyl-L-alanyl-D-glutamyl-meso-2,6-diaminopimeloyl-D-alanyl-D-alanine + UMP [RHEA:28386]
Member: undecaprenyldiphospho-muramoylpentapeptide beta-N-acetylglucosaminyltransferase (EC 2.4.1.227). Genes: murG (GFER_04885, A0A0C2DWV3)
  di-trans,octa-cis-undecaprenyl diphospho-N-acetyl-alpha-D-muramoyl-L-alanyl-D-glutamyl-meso-2,6-diaminopimeloyl-D-alanyl-D-alanine + UDP-N-acetyl-alpha-D-glucosamine = di-trans,octa-cis-undecaprenyl diphospho-[N-acetyl-alpha-D-glucosaminyl-(1->4)]-N-acetyl-alpha-D-muramoyl-L-alanyl-D-glutamyl-meso-2,6-diaminopimeloyl-D-alanyl-D-alanine + UDP + H(+) [RHEA:31227]
Other members. Genes: murJ (GFER_01125, A0A0C2DXK4), GFER_15240 (A0A0C2EAU1)

Pathway: peptidoglycan biosynthesis (cell wall biogenesis) in Geoalkalibacter ferrihydriticus DSM 17813.
